CCL27
Organism: Ovis aries

Receptors in cell-cell communication lists:
CCR10: listed by ConnectomeDB2025; inferred from the human pair; PMID 10725696, 10725697, 11821900